A KEGG organism pathway
Organism: Pseudoalteromonas distincta (Prokaryotes > Bacteria > other Gammaproteobacteria > Pseudoalteromonas)
Projected from a reference pathway through KEGG orthologs, so not all of it need apply to this organism.

[Reaction sequence 1]
1. D-Erythrose 4-phosphate <=> 4-Phospho-D-erythronate. D-Erythrose 4-phosphate + NAD+ + H2O <=> 4-Phospho-D-erythronate + NADH + H+ (R01825, EC 1.2.1.72). Catalysed by D-erythrose 4-phosphate dehydrogenase: FFU37_12035.
2. 4-Phospho-D-erythronate <=> 2-Oxo-3-hydroxy-4-phosphobutanoate. 4-Phospho-D-erythronate + NAD+ <=> 2-Oxo-3-hydroxy-4-phosphobutanoate + NADH + H+ (R04210, EC 1.1.1.290). Catalysed by erythronate-4-phosphate dehydrogenase: FFU37_03640.
3. 2-Oxo-3-hydroxy-4-phosphobutanoate <=> O-Phospho-4-hydroxy-L-threonine. O-Phospho-4-hydroxy-L-threonine + 2-Oxoglutarate <=> 2-Oxo-3-hydroxy-4-phosphobutanoate + L-Glutamate (R05085, EC 2.6.1.52). Catalysed by phosphoserine aminotransferase: serC (FFU37_06305).
4. O-Phospho-4-hydroxy-L-threonine => 2-Amino-3-oxo-4-phosphonooxybutyrate. O-Phospho-4-hydroxy-L-threonine + NAD+ <=> 2-Amino-3-oxo-4-phosphonooxybutyrate + NADH + H+ (R05681, EC 1.1.1.262). Catalysed by 4-hydroxythreonine-4-phosphate dehydrogenase: pdxA (FFU37_01160).
5. 2-Amino-3-oxo-4-phosphonooxybutyrate => 3-Amino-2-oxopropyl phosphate. 2-Amino-3-oxo-4-phosphonooxybutyrate <=> 3-Amino-2-oxopropyl phosphate + CO2 (R07406, EC 1.1.1.262). Catalysed by 4-hydroxythreonine-4-phosphate dehydrogenase: pdxA.
6. 3-Amino-2-oxopropyl phosphate => Pyridoxine phosphate. 3-Amino-2-oxopropyl phosphate + 1-Deoxy-D-xylulose 5-phosphate <=> Pyridoxine phosphate + Orthophosphate + 2 H2O (R05838, EC 2.6.99.2). Catalysed by pyridoxine 5-phosphate synthase: pdxJ (FFU37_02845).
7. Pyridoxine phosphate => Pyridoxal phosphate. Pyridoxine phosphate + Oxygen <=> Hydrogen peroxide + Pyridoxal phosphate (R00278, EC 1.4.3.5). Catalysed by pyridoxamine 5'-phosphate oxidase: pdxH (FFU37_02530).

[Further reactions]
O-Phospho-4-hydroxy-L-threonine => 4-Hydroxy-L-threonine. O-Phospho-4-hydroxy-L-threonine + H2O <=> 4-Hydroxy-L-threonine + Orthophosphate (R05086, EC 4.2.3.1). Catalysed by threonine synthase: thrC (FFU37_11920).
Pyridoxine <=> Pyridoxal. Pyridoxine + Oxygen <=> Pyridoxal + Hydrogen peroxide (R01711, EC 1.4.3.5). Catalysed by pyridoxamine 5'-phosphate oxidase: pdxH.
Pyridoxamine phosphate => Pyridoxal phosphate. Pyridoxamine phosphate + H2O + Oxygen <=> Pyridoxal phosphate + Ammonia + Hydrogen peroxide (R00277, EC 1.4.3.5). Catalysed by pyridoxamine 5'-phosphate oxidase: pdxH.
Pyridoxamine <=> Pyridoxal. Pyridoxamine + H2O + Oxygen <=> Pyridoxal + Ammonia + Hydrogen peroxide (R01710, EC 1.4.3.5). Catalysed by pyridoxamine 5'-phosphate oxidase: pdxH.

This pathway is Vitamin B6 metabolism - Pseudoalteromonas distincta.
KEGG pathway pdv00750
Class: Metabolism > Metabolism of cofactors and vitamins

[Modules complete in this genome]
Pyridoxal phosphate biosynthesis, erythrose-4P => pyridoxal-P (M00124)
